Phosphotransferase system (PTS) - Carnobacterium antarcticum
KEGG pathway carc02060
Organism: Carnobacterium antarcticum (Prokaryotes > Bacteria > Bacilli > Carnobacterium)
Genes are placed on KEGG's reference pathway by orthology. The organism may not use every step.
Class: Environmental Information Processing > Membrane transport

## Interactions and regulation (reference wiring, genes placed by orthology)
* Key: -> activation, -| inhibition, => induced expression, =| repressed expression, --- binding, -+- dissociation, ..> indirect effect, -/- lost interaction, ... state change.
* NY10_66 [ptsI] -> NY10_65 [ptsH] (phosphorylation)
* NY10_65 [ptsH] -> NY10_1113 [crr]/NY10_1773 [crr]; NY10_2280 [nagE]; the complex of NY10_1169 [malX]/NY10_1179 [malX]/NY10_1543 [malX] + NY10_1113 [crr]/NY10_1773 [crr]; NY10_1117 [scrA]/NY10_1346 [scrA]; NY10_1258 [bglF]/NY10_1795 [bglF]/NY10_889 [bglF]; the complex of NY10_1741 [treB] + NY10_1113 [crr]/NY10_1773 [crr]; the complex of NY10_1300 [celB] group (NY10_1300 [celB], NY10_1303 [celB], NY10_737 [celB], NY10_786 [celB], NY10_836 [celB]) + NY10_1506 [celA]/NY10_983 [celA] + NY10_982 [celC]; NY10_1970 [cmtB] group (NY10_1970 [cmtB], NY10_2078 [cmtB], NY10_1968 [mtlA], NY10_2076 [mtlA]); the complex of NY10_2230 [manZ] + NY10_2229 [manY] + NY10_2172 [manX]/NY10_2228 [manX]; NY10_1105 [srlB]; the complex of NY10_896 [ulaA] + NY10_898 [ulaC] + NY10_897 [ulaB]; NY10_1535 [gatC]; NY10_339 [ptsG] (phosphorylation)
* NY10_1113 [crr]/NY10_1773 [crr] is linked to D-Glucose 6-phosphate (relation type not given)
* The complex of NY10_2230 [manZ] + NY10_2229 [manY] + NY10_2172 [manX]/NY10_2228 [manX] is linked to D-Mannose 6-phosphate (relation type not given)
* NY10_339 [ptsG] is linked to D-Glucose 6-phosphate (relation type not given)
* NY10_2280 [nagE] is linked to N-Acetyl-D-glucosamine 6-phosphate (relation type not given)
* The complex of NY10_1169 [malX]/NY10_1179 [malX]/NY10_1543 [malX] + NY10_1113 [crr]/NY10_1773 [crr] is linked to Maltose 6'-phosphate/D-Glucose 6-phosphate (relation type not given)
* NY10_1258 [bglF]/NY10_1795 [bglF]/NY10_889 [bglF] is linked to Arbutin 6-phosphate/Salicin 6-phosphate (relation type not given)
* NY10_1117 [scrA]/NY10_1346 [scrA] is linked to Sucrose 6-phosphate (relation type not given)
* NY10_1113 [crr]/NY10_1773 [crr] is linked to Arbutin 6-phosphate/Salicin 6-phosphate/6-Phospho-beta-D-glucosyl-(1,4)-D-glucose (relation type not given)
* NY10_1113 [crr]/NY10_1773 [crr] is linked to N-Acetylmuramic acid 6-phosphate (relation type not given)
* The complex of NY10_1741 [treB] + NY10_1113 [crr]/NY10_1773 [crr] is linked to alpha,alpha'-Trehalose 6-phosphate (relation type not given)
* NY10_1105 [srlB] is linked to Sorbitol 6-phosphate (relation type not given)
* NY10_1970 [cmtB] group is linked to D-Mannitol 1-phosphate (relation type not given)
* NY10_1535 [gatC] is linked to D-Galactose 6-phosphate (relation type not given)
* The complex of NY10_896 [ulaA] + NY10_898 [ulaC] + NY10_897 [ulaB] is linked to L-Ascorbate 6-phosphate (relation type not given)
* The complex of NY10_1300 [celB] group + NY10_1506 [celA]/NY10_983 [celA] + NY10_982 [celC] is linked to N,N'-Diacetylchitobiose 6'-phosphate/6-Phospho-beta-D-glucosyl-(1,4)-D-glucose (relation type not given)
* NY10_65 [ptsH] -> NY10_490 [fruA] (phosphorylation)
* D-Glucose is linked to NY10_1113 [crr]/NY10_1773 [crr] (relation type not given)
* D-Mannose is linked to the complex of NY10_2230 [manZ] + NY10_2229 [manY] + NY10_2172 [manX]/NY10_2228 [manX] (relation type not given)
* NY10_2080 [fruK]/NY10_491 [fruK] is linked to beta-D-Fructose 1,6-bisphosphate (relation type not given)
* N-Acetyl-D-glucosamine is linked to NY10_2280 [nagE] (relation type not given)
* Maltose/D-Glucose is linked to the complex of NY10_1169 [malX]/NY10_1179 [malX]/NY10_1543 [malX] + NY10_1113 [crr]/NY10_1773 [crr] (relation type not given)
* D-Glucose/D-Glucoside is linked to NY10_339 [ptsG] (relation type not given)
* Sucrose is linked to NY10_1117 [scrA]/NY10_1346 [scrA] (relation type not given)
* Arbutin/Salicin is linked to NY10_1258 [bglF]/NY10_1795 [bglF]/NY10_889 [bglF] (relation type not given)
* Arbutin/Salicin/Cellobiose is linked to NY10_1113 [crr]/NY10_1773 [crr] (relation type not given)
* alpha,alpha-Trehalose is linked to the complex of NY10_1741 [treB] + NY10_1113 [crr]/NY10_1773 [crr] (relation type not given)
* N-Acetylmuramate is linked to NY10_1113 [crr]/NY10_1773 [crr] (relation type not given)
* D-Sorbitol is linked to NY10_1105 [srlB] (relation type not given)
* Mannitol is linked to NY10_1970 [cmtB] group (relation type not given)
* Ascorbate is linked to the complex of NY10_896 [ulaA] + NY10_898 [ulaC] + NY10_897 [ulaB] (relation type not given)
* D-Galactose is linked to NY10_1535 [gatC] (relation type not given)
* Cellobiose/Chitobiose is linked to the complex of NY10_1300 [celB] group + NY10_1506 [celA]/NY10_983 [celA] + NY10_982 [celC] (relation type not given)

## Genes
* NY10_66: Phosphoenolpyruvate-protein phosphotransferase of PTS system [K08483; EC 2.7.3.9]
* NY10_65: Phosphocarrier protein of PTS system [K02784]
* NY10_339: PTS system, maltose and glucose-specific IIC component [K20118; EC 2.7.1.199]
* NY10_1113: PTS system, maltose and glucose-specific IIC component [K02777; EC 2.7.1.-]
* NY10_1773: PTS system, maltose and glucose-specific IIC component [K02777; EC 2.7.1.-]
* NY10_2280: PTS system, N-acetylglucosamine-specific IIA component [K02804; EC 2.7.1.193]
* NY10_1169: PTS system, maltose and glucose-specific IIC component [K02791; EC 2.7.1.199, 2.7.1.208]
* NY10_1179: PTS system, maltose and glucose-specific IIC component [K02791; EC 2.7.1.199, 2.7.1.208]
* NY10_1543: PTS system, maltose and glucose-specific IIC component [K02791; EC 2.7.1.199, 2.7.1.208]
* NY10_1249: PTS system, maltose and glucose-specific IIC component [K20108; EC 2.7.1.208]
* NY10_1117: PTS system, sucrose-specific IIB component [K02810; EC 2.7.1.211]
* NY10_1346: PTS system, sucrose-specific IIB component [K02810; EC 2.7.1.211]
* NY10_1258: PTS system, beta-glucoside-specific IIB component / PTS system, beta-glucoside-specific IIC component / PTS system, beta-glucoside-specific IIA component [K02757; EC 2.7.1.-]
* NY10_1795: PTS system, maltose and glucose-specific IIC component [K02757; EC 2.7.1.-]
* NY10_889: PTS system, beta-glucoside-specific IIB component / PTS system, beta-glucoside-specific IIC component / PTS system, beta-glucoside-specific IIA component [K02757; EC 2.7.1.-]
* NY10_2051: PTS system, maltose and glucose-specific IIC component [K02750; EC 2.7.1.208, 2.7.1.-]
* NY10_871: PTS system, maltose and glucose-specific IIC component [K02750; EC 2.7.1.208, 2.7.1.-]
* NY10_1741: PTS system, trehalose-specific IIB component [K02819; EC 2.7.1.201]
* NY10_1970: PTS system, mannitol-specific IIA component [K02798; EC 2.7.1.197]
* NY10_2078: PTS system, mannitol-specific IIA component [K02798; EC 2.7.1.197]
* NY10_1968: PTS system, mannitol-specific IIB component [K02800; EC 2.7.1.197]
* NY10_2076: PTS system, mannitol-specific IIB component [K02800; EC 2.7.1.197]
* NY10_982: PTS system, cellobiose-specific IIA component [K02759; EC 2.7.1.196, 2.7.1.205]
* NY10_1506: PTS system, cellobiose-specific IIB component [K02760; EC 2.7.1.196, 2.7.1.205]
* NY10_983: PTS system, cellobiose-specific IIB component [K02760; EC 2.7.1.196, 2.7.1.205]
* NY10_1300: PTS system, cellobiose-specific IIC component [K02761]
* NY10_1303: PTS system, cellobiose-specific IIC component [K02761]
* NY10_737: PTS system, cellobiose-specific IIC component [K02761]
* NY10_786: PTS system, cellobiose-specific IIC component [K02761]
* NY10_836: PTS system, cellobiose-specific IIC component [K02761]
* NY10_2172: PTS system, mannose-specific IIB component [K02794; EC 2.7.1.191]
* NY10_2228: PTS system, mannose-specific IIB component [K02794; EC 2.7.1.191]
* NY10_2229: PTS system, mannose-specific IIC component [K02795]
* NY10_2230: PTS system, mannose-specific IID component [K02796]
* NY10_1105: PTS system, glucitol/sorbitol-specific IIA component [K02781; EC 2.7.1.198]
* NY10_1535: PTS system, galactose-specific IIC component [K20114]
* NY10_898: PTS system, mannitol-specific IIA component [K02821; EC 2.7.1.194]
* NY10_897: PTS system IIB component [K02822; EC 2.7.1.194]
* NY10_896: Transport protein SgaT [K03475]
* NY10_490: PTS system, fructose-specific IIA component [K02770; EC 2.7.1.202]
* NY10_2080: Tagatose-6-phosphate kinase [K00882; EC 2.7.1.56]
* NY10_491: Tagatose-6-phosphate kinase [K00882; EC 2.7.1.56]
